One subsystem of EMBL GEMs Micromonospora rifamycinica DSM 44983, a genome-scale metabolic model of Micromonospora rifamycinica DSM 44983: 3 reactions and 3 genes.
The model file names no subsystems; reactions are grouped by the subsystem or pathway that their identifiers have in BiGG, VMH, KEGG or MetaCyc, so a group may be only a fragment of its pathway.

1. Beta-glucosidase, EC 3.2.1.74
   H2O + Cellobiose → 2 D-Glucose  (cytosol)
   Genes: WP_067305795.1

2. Alpha glucosidase, EC 3.2.1.20
   H2O + Maltose → 2 D-Glucose  (cytosol)
   Genes: WP_089004361.1

3. Maltose phosphorylase, EC 2.4.1.8
   Maltose + Phosphate → D-Glucose + Beta D Glucose 1 phosphate  (cytosol)
   Genes: WP_067306460.1

Genes: WP_067305795.1, WP_089004361.1, WP_067306460.1

Subsystem: Starch and sucrose metabolism